A KEGG organism pathway
Organism: Anopheles albimanus (Eukaryotes > Animals > Insects > Diptera)
The steps and any description are KEGG's general ones. This genome's genes are matched to them by orthology.

Interactions and regulation (reference wiring, genes placed by orthology):
Egfr activates drk.
Sos binds drk.
Ras85D binds drk.
Ras85D activates 118467124 [BRAF].
118467124 [BRAF] phosphorylates Dsor1.
Dsor1 phosphorylates rl.

Genes:
N (118456293): neurogenic locus Notch protein-like isoform X1 [K02599]
118456372: protein argonaute-3-like [K02156]
118456793: cytoplasmic polyadenylation element-binding protein [K02602]
Sos (118458740): protein son of sevenless-like isoform X1 [K03099]
spir (118459323): spire [K02098]
118459549: beta-1,3-galactosyltransferase brn-like [K02175; EC 2.4.1.62, 2.4.1.-]
118460007: protein aubergine-like [K02156]
Ras85D (118460069): ras-like protein 1 [K07827]
Egfr (118460471): epidermal growth factor receptor-like isoform X1 [K04361; EC 2.7.10.1]
br (118461208): broad-complex core protein [K02174]
118461268: CUGBP Elav-like family member 2 isoform X1 [K02177]
118462484: RNA-binding protein squid-like isoform X1 [K03102]
118463054: RNA-binding protein squid-like [K03102]
118465236: protein aubergine-like [K02156]
118466392: beta-1,4-mannosyltransferase egh-like [K02359; EC 2.4.1.-]
drk (118467018): growth factor receptor-bound protein 2 [K04364]
118467124: raf homolog serine/threonine-protein kinase Raf-like isoform X1 [K04365; EC 2.7.11.1]
rl (118467663): mitogen-activated protein kinase 1-like [K04371; EC 2.7.11.24]
118467666: protein aubergine-like [K02156]
Dsor1 (118468867): dual specificity mitogen-activated protein kinase kinase dSOR1-like [K04368; EC 2.7.12.2]

The pathway described above: Dorso-ventral axis formation - Anopheles albimanus
KEGG pathway aali04320
Class: Organismal Systems > Development and regeneration
